IMP biosynthesis via de novo pathway in Pandoraea anapnoica

Class: Purine metabolism. Proteins placed by automatic annotation (unreviewed entries).

Sub-pathway: IMP from 5-formamido-1-(5-phospho-D-ribosyl)imidazole-4-carboxamide
Step 1 of 1: IMP cyclohydrolase (EC 3.5.4.10); phosphoribosylaminoimidazolecarboxamide formyltransferase (EC 2.1.2.3). Genes: purH (PAN31117_01243, A0A5E4ZSN7)
  IMP + H2O = 5-formamido-1-(5-phospho-D-ribosyl)imidazole-4-carboxamide [RHEA:18445]
  (6R)-10-formyltetrahydrofolate + 5-amino-1-(5-phospho-beta-D-ribosyl)imidazole-4-carboxamide = 5-formamido-1-(5-phospho-D-ribosyl)imidazole-4-carboxamide + (6S)-5,6,7,8-tetrahydrofolate [RHEA:22192]

Sub-pathway: N(1)-(5-phospho-D-ribosyl)glycinamide from 5-phospho-alpha-D-ribose 1-diphosphate
Step 1 of 2: amidophosphoribosyltransferase (EC 2.4.2.14). Genes: purF (PAN31117_02634, A0A5E5A428)
  5-phospho-beta-D-ribosylamine + L-glutamate + diphosphate = 5-phospho-alpha-D-ribose 1-diphosphate + L-glutamine + H2O [RHEA:14905]
Step 2 of 2: phosphoribosylamine--glycine ligase (EC 6.3.4.13). Genes: purD (PAN31117_04612, A0A5E5AJW6)
  5-phospho-beta-D-ribosylamine + glycine + ATP = N(1)-(5-phospho-beta-D-ribosyl)glycinamide + ADP + phosphate + H(+) [RHEA:17453]

Sub-pathway: N(2)-formyl-N(1)-(5-phospho-D-ribosyl)glycinamide from N(1)-(5-phospho-D-ribosyl)glycinamide (10-formyl THF route)
Step 1 of 1: phosphoribosylglycinamide formyltransferase 1 (EC 2.1.2.2). Genes: purN (PAN31117_01652, A0A5E4ZWH0)
  N(1)-(5-phospho-beta-D-ribosyl)glycinamide + (6R)-10-formyltetrahydrofolate = N(2)-formyl-N(1)-(5-phospho-beta-D-ribosyl)glycinamide + (6S)-5,6,7,8-tetrahydrofolate + H(+) [RHEA:15053]

Sub-pathway: N(2)-formyl-N(1)-(5-phospho-D-ribosyl)glycinamide from N(1)-(5-phospho-D-ribosyl)glycinamide (formate route)
Step 1 of 1: phosphoribosylglycinamide formyltransferase 2 (EC 6.3.1.21). Genes: purT (PAN31117_02760, A0A5E5A2E6)
  N(1)-(5-phospho-beta-D-ribosyl)glycinamide + formate + ATP = N(2)-formyl-N(1)-(5-phospho-beta-D-ribosyl)glycinamide + ADP + phosphate + H(+) [RHEA:24829]

Sub-pathway: 5-amino-1-(5-phospho-D-ribosyl)imidazole from N(2)-formyl-N(1)-(5-phospho-D-ribosyl)glycinamide
Step 1 of 2: phosphoribosylformylglycinamidine synthase (EC 6.3.5.3). Genes: purL (PAN31117_00842, A0A5E4ZNG8)
  N(2)-formyl-N(1)-(5-phospho-beta-D-ribosyl)glycinamide + L-glutamine + ATP + H2O = 2-formamido-N(1)-(5-O-phospho-beta-D-ribosyl)acetamidine + L-glutamate + ADP + phosphate + H(+) [RHEA:17129]
Step 2 of 2: phosphoribosylformylglycinamidine cyclo-ligase (EC 6.3.3.1). Genes: purM (PAN31117_01581, A0A5E4ZSV5)
  2-formamido-N(1)-(5-O-phospho-beta-D-ribosyl)acetamidine + ATP = 5-amino-1-(5-phospho-beta-D-ribosyl)imidazole + ADP + phosphate + H(+) [RHEA:23032]

Sub-pathway: 5-amino-1-(5-phospho-D-ribosyl)imidazole-4-carboxylate from 5-amino-1-(5-phospho-D-ribosyl)imidazole (N5-CAIR route)
Step 1 of 2: 5-(carboxyamino)imidazole ribonucleotide synthase (EC 6.3.4.18). Genes: purK (PAN31117_03684, A0A5E5AB59)
  5-amino-1-(5-phospho-beta-D-ribosyl)imidazole + hydrogencarbonate + ATP = 5-carboxyamino-1-(5-phospho-D-ribosyl)imidazole + ADP + phosphate + 2 H(+) [RHEA:19317]
Step 2 of 2: 5-(carboxyamino)imidazole ribonucleotide mutase (EC 5.4.99.18). Genes: purE (PAN31117_03685, A0A5E5AE64)
  5-carboxyamino-1-(5-phospho-D-ribosyl)imidazole + H(+) = 5-amino-1-(5-phospho-D-ribosyl)imidazole-4-carboxylate [RHEA:13193]

Sub-pathway: 5-amino-1-(5-phospho-D-ribosyl)imidazole-4-carboxamide from 5-amino-1-(5-phospho-D-ribosyl)imidazole-4-carboxylate
Step 1 of 2: phosphoribosylaminoimidazolesuccinocarboxamide synthase (EC 6.3.2.6). Genes: purC (PAN31117_03686, A0A5E5AC66)
  5-amino-1-(5-phospho-D-ribosyl)imidazole-4-carboxylate + L-aspartate + ATP = (2S)-2-[5-amino-1-(5-phospho-beta-D-ribosyl)imidazole-4-carboxamido]succinate + ADP + phosphate + 2 H(+) [RHEA:22628]
Step 2 of 2: adenylosuccinate lyase (EC 4.3.2.2). Genes: PAN31117_04047 (A0A5E5AE15)
  N(6)-(1,2-dicarboxyethyl)-AMP = fumarate + AMP [RHEA:16853]
  (2S)-2-[5-amino-1-(5-phospho-beta-D-ribosyl)imidazole-4-carboxamido]succinate = 5-amino-1-(5-phospho-beta-D-ribosyl)imidazole-4-carboxamide + fumarate [RHEA:23920]

Sub-pathway: formate from 10-formyl-5,6,7,8-tetrahydrofolate
Step 1 of 1: formyltetrahydrofolate deformylase (EC 3.5.1.10). Genes: purU (PAN31117_00366, A0A5E4ZJG4)
  (6R)-10-formyltetrahydrofolate + H2O = (6S)-5,6,7,8-tetrahydrofolate + formate + H(+) [RHEA:19833]
